Archaeosine-tRNA biosynthesis in Methanofollis tationis

Class: tRNA modification. Proteins placed by automatic annotation (unreviewed entries).

Member: tRNA-guanine(15) transglycosylase (EC 2.4.2.48). Genes: tgtA (HWN36_03275, A0A7K4HM84)
  guanosine(15) in tRNA + 7-cyano-7-carbaguanine = 7-cyano-7-carbaguanosine(15) in tRNA + guanine [RHEA:43164]
Other members. Genes: HWN36_03280 (A0A7K4HM59)
